Organism: Desulfatibacillum alkenivorans DSM 16219. Proteins placed by automatic annotation (unreviewed entries).

Member: starch synthase (EC 2.4.1.21). Genes: glgA (SAMN02745216_00989, A0A1M6GEH8)
  [(1->4)-alpha-D-glucosyl](n) + ADP-alpha-D-glucose = [(1->4)-alpha-D-glucosyl](n+1) + ADP + H(+) [RHEA:18189]

Pathway: glycogen biosynthesis (glycan biosynthesis) in Desulfatibacillum alkenivorans DSM 16219.
